A KEGG organism pathway
Organism: Legionella spiritensis (Prokaryotes > Bacteria > other Gammaproteobacteria > Legionella)
Projected from a reference pathway through KEGG orthologs, so not all of it need apply to this organism.

Reactions
* Trinitrotoluene => 4-Hydroxylamino-2,6-dinitrotoluene. Trinitrotoluene + 2 NADPH + 2 H+ <=> 4-Hydroxylamino-2,6-dinitrotoluene + 2 NADP+ + H2O (R08014, EC 1.-.-.-). Catalysed by N-ethylmaleimide reductase: nemA (NCTC12082_02023).
* Trinitrotoluene => 4-Hydroxylamino-2,6-dinitrotoluene. Trinitrotoluene + 2 NADH + 2 H+ <=> 4-Hydroxylamino-2,6-dinitrotoluene + 2 NAD+ + H2O (R08017, EC 1.-.-.-). Catalysed by N-ethylmaleimide reductase: nemA.
* Trinitrotoluene => 2-Hydroxylamino-4,6-dinitrotoluene. Trinitrotoluene + 2 NADH + 2 H+ <=> 2-Hydroxylamino-4,6-dinitrotoluene + 2 NAD+ + H2O (R08042, EC 1.-.-.-). Catalysed by N-ethylmaleimide reductase: nemA.

The pathway described above: Nitrotoluene degradation - Legionella spiritensis
KEGG pathway lss00633
Class: Metabolism > Xenobiotics biodegradation and metabolism
